Pathway: Ribosome - Shigella sonnei Ss046
KEGG pathway ssn03010
Organism: Shigella sonnei Ss046 (Prokaryotes > Bacteria > Enterobacteria > Shigella)
Derived from the reference map by orthology, which does not show that the pathway is active here.
Class: Genetic Information Processing > Translation

Genes
* rpsA (SSON_0913): 30S ribosomal subunit protein S1 [K02945]
* rpsB (SSON_0181): 30S ribosomal subunit protein S2 [K02967]
* rpsC (SSON_3455): 30S ribosomal subunit protein S3 [K02982]
* rpsD (SSON_3437): 30S ribosomal subunit protein S4 [K02986]
* rpsE (SSON_3444): 30S ribosomal subunit protein S5 [K02988]
* rpsF (SSON_4383): 30S ribosomal subunit protein S6 [K02990]
* rpsG (SSON_3471): 30S ribosomal subunit protein S7 [K02992]
* rpsH (SSON_3447): 30S ribosomal subunit protein S8 [K02994]
* rpsI (SSON_3371): 30S ribosomal subunit protein S9 [K02996]
* rpsJ (SSON_3462): 30S ribosomal subunit protein S10 [K02946]
* rpsK (SSON_3438): 30S ribosomal subunit protein S11 [K02948]
* rpsL (SSON_3472): 30S ribosomal subunit protein S12 [K02950]
* rpsM (SSON_3439): 30S ribosomal subunit protein S13 [K02952]
* rpsN (SSON_3448): 30S ribosomal subunit protein S14 [K02954]
* rpsO (SSON_3311): 30S ribosomal subunit protein S15 [K02956]
* rpsP (SSON_2766): 30S ribosomal subunit protein S16 [K02959]
* rpsQ (SSON_3452): 30S ribosomal subunit protein S17 [K02961]
* rpsR (SSON_4385): 30S ribosomal subunit protein S18 [K02963]
* rpsS (SSON_3457): 30S ribosomal subunit protein S19 [K02965]
* rpsT (SSON_0028): 30S ribosomal subunit protein S20 [K02968]
* rpsU (SSON_3202): 30S ribosomal subunit protein S21 [K02970]
* rplA (SSON_4157): 50S ribosomal subunit protein L1 [K02863]
* rplB (SSON_3458): 50S ribosomal subunit protein L2 [K02886]
* rplC (SSON_3461): 50S ribosomal subunit protein L3 [K02906]
* rplD (SSON_3460): 50S ribosomal subunit protein L4 [K02926]
* rplE (SSON_3449): 50S ribosomal subunit protein L5 [K02931]
* rplF (SSON_3446): 50S ribosomal subunit protein L6 [K02933]
* rplL (SSON_4159): 50S ribosomal subunit protein L7/L12 [K02935]
* rplI (SSON_4386): 50S ribosomal subunit protein L9 [K02939]
* rplJ (SSON_4158): 50S ribosomal subunit protein L10 [K02864]
* rplK (SSON_4156): 50S ribosomal subunit protein L11 [K02867]
* rplM (SSON_3372): 50S ribosomal subunit protein L13 [K02871]
* rplN (SSON_3451): 50S ribosomal subunit protein L14 [K02874]
* rplO (SSON_3442): 50S ribosomal subunit protein L15 [K02876]
* rplP (SSON_3454): 50S ribosomal subunit protein L16 [K02878]
* rplQ (SSON_3435): 50S ribosomal subunit protein L17 [K02879]
* rplR (SSON_3445): 50S ribosomal subunit protein L18 [K02881]
* rplS (SSON_2763): 50S ribosomal subunit protein L19 [K02884]
* rplT (SSON_1442): 50S ribosomal subunit protein L20 [K02887]
* rplU (SSON_3334): 50S ribosomal subunit protein L21 [K02888]
* rplV (SSON_3456): 50S ribosomal subunit protein L22 [K02890]
* rplW (SSON_3459): 50S ribosomal subunit protein L23 [K02892]
* rplX (SSON_3450): 50S ribosomal subunit protein L24 [K02895]
* rplY (SSON_2241): 50S ribosomal subunit protein L25 [K02897]
* rpmA (SSON_3333): 50S ribosomal subunit protein L27 [K02899]
* rpmB (SSON_3770): 50S ribosomal subunit protein L28 [K02902]
* rpmC (SSON_3453): 50S ribosomal subunit protein L29 [K02904]
* rpmD (SSON_3443): 50S ribosomal subunit protein L30 [K02907]
* rpmE (SSON_4105): 50S ribosomal subunit protein L31 [K02909]
* rpmF (SSON_1109): 50S ribosomal subunit protein L32 [K02911]
* rpmG (SSON_3771): 50S ribosomal subunit protein L33 [K02913]
* rpmH (SSON_3653): 50S ribosomal subunit protein L34 [K02914]
* rpmI (SSON_1441): 50S ribosomal subunit protein A [K02916]
* rpmJ (SSON_3440): 50S ribosomal subunit protein L36 [K02919]
* rrsH (SSON_0215): 16S ribosomal RNA [K01977]
* rrsD (SSON_3419): 16S ribosomal RNA [K01977]
* rrsC (SSON_3926): 16S ribosomal RNA [K01977]
* rrsE (SSON_4180): 16S ribosomal RNA [K01977]
* rrsB (SSON_4141): 16S ribosomal RNA [K01977]
* rrsG (SSON_2717): 16S ribosomal RNA [K01977]
* rrsA (SSON_4024): 16S ribosomal RNA [K01977]
* rrlG (SSON_2715): 23S ribosomal RNA [K01980]
* rrlB (SSON_4143): 23S ribosomal RNA [K01980]
* rrlA (SSON_4026): 23S ribosomal RNA [K01980]
* rrlD (SSON_3416): 23S ribosomal RNA [K01980]
* rrlH (SSON_0218): 23S ribosomal RNA [K01980]
* rrlE (SSON_4182): 23S ribosomal RNA [K01980]
* rrlC (SSON_3928): 23S ribosomal RNA [K01980]
* rrfH (SSON_0219): 5S ribosomal RNA [K01985]
* rrfG (SSON_2714): 5S ribosomal RNA [K01985]
* rrfE (SSON_4183): 5S ribosomal RNA [K01985]
* rrfC (SSON_3929): 5S ribosomal RNA [K01985]
* rrfD (SSON_3415): 5S ribosomal RNA [K01985]
* rrfB (SSON_4144): 5S ribosomal RNA [K01985]
* rrfA (SSON_4027): 5S ribosomal RNA [K01985]
* rrfF (SSON_3413): 5S ribosomal RNA [K01985]
